A KEGG organism pathway
Organism: Mycobacteroides chelonae (Prokaryotes > Bacteria > Actinomycetota > Mycobacteroides)
Projected from a reference pathway through KEGG orthologs, so not all of it need apply to this organism.
Only part of this genome's gene assignments is listed here.

Reactions
  L-Methionine => S-Adenosyl-L-methionine. Orthophosphate + Diphosphate + S-Adenosyl-L-methionine <=> ATP + L-Methionine + H2O (R00177, EC 2.5.1.6). Catalysed by S-adenosylmethionine synthetase: BB28_14075.
  cis-beta-D-Glucosyl-2-hydroxycinnamate => cis-2-Hydroxycinnamate. cis-beta-D-Glucosyl-2-hydroxycinnamate + H2O <=> cis-2-Hydroxycinnamate + D-Glucose (R04998, EC 3.2.1.21). Catalysed by beta-glucosidase: BB28_16155.

This pathway is Biosynthesis of various plant secondary metabolites - Mycobacteroides chelonae.
KEGG pathway mche00999
Class: Metabolism > Biosynthesis of other secondary metabolites
